Tetrahydrofolate interconversion in Sphingobium indicum UT26S

Class: One-carbon metabolism. Proteins placed by automatic annotation (unreviewed entries).

Member: glycine hydroxymethyltransferase (EC 2.1.2.1); D-alanine 2-hydroxymethyltransferase (EC 2.1.2.7). Genes: glyA (SJA_C1-21790, D4Z331)
  (6R)-5,10-methylene-5,6,7,8-tetrahydrofolate + glycine + H2O = (6S)-5,6,7,8-tetrahydrofolate + L-serine [RHEA:15481]
  (6R)-5,10-methylene-5,6,7,8-tetrahydrofolate + D-alanine + H2O = 2-methylserine + (6S)-5,6,7,8-tetrahydrofolate [RHEA:10064]
Member: methylenetetrahydrofolate reductase (NADH) (EC 1.5.1.54); methylenetetrahydrofolate reductase [NAD(P)H] (EC 1.5.1.20). Genes: metF (SJA_C1-29160, D4Z568), metF (SJA_C2-01200, D4Z7L4)
  (6S)-5-methyl-5,6,7,8-tetrahydrofolate + NAD(+) = (6R)-5,10-methylene-5,6,7,8-tetrahydrofolate + NADH + H(+) [RHEA:19821]
Member: methylenetetrahydrofolate dehydrogenase (NADP(+)) (EC 1.5.1.5); methenyltetrahydrofolate cyclohydrolase (EC 3.5.4.9). Genes: folD (SJA_C1-06810, D4YYT3)
  (6R)-5,10-methylene-5,6,7,8-tetrahydrofolate + NADP(+) = (6R)-5,10-methenyltetrahydrofolate + NADPH [RHEA:22812]
  (6R)-5,10-methenyltetrahydrofolate + H2O = (6R)-10-formyltetrahydrofolate + H(+) [RHEA:23700]
